Target: A6HCF5
Organism: Rattus norvegicus (translated from human by orthology)
Evidence: text mining, prediction, high-throughput screens or automatic expansion of pathway diagrams; not curated as such by hand
Identifier: A6HCF5

Text-mined or predicted regulation:
Transcription factors without a cited paper, each regulates transcription of A6HCF5: A0A8I5ZMQ8, Fos, Gata2, Gata3, Hnf4a [PAZAR, DoRothEA confidence D]; Foxa1, Tfap2c [ARACNe-GTEx, PAZAR, DoRothEA confidence D]